Fructose and mannose metabolism in Capnocytophaga leadbetteri DSM 22902
Subsystem of AGORA2 Capnocytophaga leadbetteri DSM 22902, a genome-scale metabolic model of Capnocytophaga leadbetteri DSM 22902, version 2.01. It holds 7 reactions and 8 genes.

1. D-Fructose 1-Phosphate D-Glyceraldehyde-3-Phosphate-Lyase, EC 4.1.2.13
   D-Fructose 1-phosphate <-> Dihydroxyacetone phosphate + D-Glyceraldehyde  (cytosol)
   Genes: fbaA or C8P65_RS00785

2. Hexokinase (D-Fructose:ATP), EC 2.7.1.1, 2.7.1.4
   ATP + D-Fructose -> ADP + D-Fructose 6-phosphate + H+  (cytosol)
   Genes: C8P65_RS02675

3. Mannose-6-Phosphate Isomerase, EC 5.3.1.8
   D-Mannose 6-phosphate <-> D-Fructose 6-phosphate  (cytosol)
   Genes: C8P65_RS04675

4. Mannose-1-Phosphate Guanylyltransferase (GDP), EC 2.7.7.22
   GDP + H+ + D-Mannose 1-phosphate -> GDP-alpha-D-mannose(2-) + phosphate  (cytosol)
   Genes: C8P65_RS11130

5. GDP-D-Mannose Dehydratase, EC 4.2.1.47
   GDP-alpha-D-mannose(2-) -> GDP-4-dehydro-6-deoxy-alpha-D-mannose(2-) + H2O  (cytosol)
   Genes: gmd

6. GDP-L-Fucose Synthase, EC 1.1.1.271
   GDP-4-dehydro-6-deoxy-alpha-D-mannose(2-) + H+ + NADPH -> GDP-L-fucose(2-) + NADP+  (cytosol)
   Genes: C8P65_RS11700

7. Phosphomannomutase, EC 5.4.2.8
   D-Mannose 1-phosphate <-> D-Mannose 6-phosphate  (cytosol)
   Genes: glmM